One subsystem of EMBL GEMs Thermogemmatispora carboxidivorans PM5, a genome-scale metabolic model of Thermogemmatispora carboxidivorans PM5: 27 reactions and 29 genes.
The model file names no subsystems; reactions are grouped by the subsystem or pathway that their identifiers have in BiGG, VMH, KEGG or MetaCyc, so a group may be only a fragment of its pathway.

1. Acetylornithine deacetylase, EC 3.5.1.16
   N2-Acetyl-L-ornithine + H2O => Acetate + Ornithine  (cytosol)
   Genes: WP_081838963.1

2. Ornithine carbamoyltransferase, EC 2.1.3.3
   Carbamoyl phosphate + Ornithine <=> L-Citrulline + H+ + Phosphate  (cytosol)
   Genes: WP_052888880.1

3. Argininosuccinate synthase, EC 6.3.4.5
   L-Aspartate + ATP + L-Citrulline => AMP + N(omega)-(L-Arginino)succinate + H+ + Diphosphate  (cytosol)
   Genes: WP_052887795.1 or WP_081838429.1

4. Argininosuccinate lyase, EC 4.3.2.1
   N(omega)-(L-Arginino)succinate <=> L-Arginine + Fumarate  (cytosol)
   Genes: WP_081838430.1

5. Ornithine transaminase, EC 2.6.1.13
   2-Oxoglutarate + Ornithine => L-Glutamate + L-Glutamate 5-semialdehyde  (cytosol)
   Genes: WP_052888453.1

6. L-glutamate 5-semialdehyde dehydratase (spontaneous)
   L-Glutamate 5-semialdehyde => 1-Pyrroline-5-carboxylate + H+ + H2O  (cytosol)
   Genes: none (spontaneous)

7. 1-pyrroline-5-carboxylate dehydrogenase, EC 1.5.1.12
   1-Pyrroline-5-carboxylate + 2 H2O + Nicotinamide adenine dinucleotide => L-Glutamate + H+ + Nicotinamide adenine dinucleotide - reduced  (cytosol)
   Genes: WP_052888627.1

8. N-acetylglutamate synthase, EC 2.3.1.1
   Acetyl-CoA + L-Glutamate => N-Acetyl-L-glutamate + Coenzyme A + H+  (cytosol)
   Genes: WP_052888454.1

9. Acetylglutamate kinase, EC 2.7.2.8
   N-Acetyl-L-glutamate + ATP => N-Acetyl-L-glutamyl 5-phosphate + ADP  (cytosol)
   Genes: WP_052889112.1 or WP_081838448.1

10. N-acetyl-g-glutamyl-phosphate reductase, EC 1.2.1.38
   N-Acetyl-L-glutamate 5-semialdehyde + Nicotinamide adenine dinucleotide phosphate + Phosphate <=> N-Acetyl-L-glutamyl 5-phosphate + H+ + Nicotinamide adenine dinucleotide phosphate - reduced  (cytosol)
   Genes: WP_052887887.1 or WP_052889113.1

11. Acetylornithine transaminase, EC 2.6.1.11
   N2-Acetyl-L-ornithine + 2-Oxoglutarate <=> N-Acetyl-L-glutamate 5-semialdehyde + L-Glutamate  (cytosol)
   Genes: WP_052888453.1 or WP_081838449.1

12. N-acetylornithine deacetylase
   N-Acetyl-L-glutamate 5-semialdehyde + H2O => Acetate + L-Glutamate 5-semialdehyde  (cytosol)
   Genes: WP_081838963.1

13. 2-keto-4-methylthiobutyrate transamination, EC 2.6.1.5, 2.6.1.57
   L-Glutamate + 2-keto-4-methylthiobutyrate => 2-Oxoglutarate + L-Methionine  (cytosol)
   Genes: WP_052888548.1

14. 4-aminobutyrate transaminase, EC 2.6.1.19
   4-Aminobutanoate + 2-Oxoglutarate => L-Glutamate + Succinic semialdehyde  (cytosol)
   Genes: WP_052888453.1 or WP_052889653.1

15. Succinate-semialdehyde dehydrogenase (NAD), EC 1.2.1.24
   H2O + Nicotinamide adenine dinucleotide + Succinic semialdehyde => 2 H+ + Nicotinamide adenine dinucleotide - reduced + Succinate  (cytosol)
   Genes: WP_052887932.1 or WP_052889756.1 or WP_081838740.1

16. Succinate-semialdehyde dehydrogenase (NADP), EC 1.2.1.79
   H2O + Nicotinamide adenine dinucleotide phosphate + Succinic semialdehyde => 2 H+ + Nicotinamide adenine dinucleotide phosphate - reduced + Succinate  (cytosol)
   Genes: WP_052887932.1 or WP_081838740.1

17. Putrescine Transaminase, EC 2.6.1.82
   2-Oxoglutarate + Putrescine => 4-Aminobutanal + L-Glutamate  (cytosol)

18. Aminobutyraldehyde dehydrogenase, EC 1.2.1.3
   4-Aminobutanal + H2O + Nicotinamide adenine dinucleotide => 4-Aminobutanoate + 2 H+ + Nicotinamide adenine dinucleotide - reduced  (cytosol)
   Genes: WP_052888881.1

19. Adenosylmethionine decarboxylase, EC 4.1.1.50
   S-Adenosyl-L-methionine + H+ => S-Adenosylmethioninamine + CO2  (cytosol)
   Genes: WP_052887867.1

20. Spermidine synthase, EC 2.5.1.16
   S-Adenosylmethioninamine + Putrescine => 5-Methylthioadenosine + H+ + Spermidine  (cytosol)
   Genes: WP_052887572.1 or WP_052887866.1

21. Methylthioadenosine nucleosidase, EC 3.2.2.9
   5-Methylthioadenosine + H2O => 5-Methylthio-D-ribose + Adenine  (cytosol)
   Genes: WP_052890422.1

22. 5  methylthioadenosine phosphorylase, EC 2.4.2.28
   5-Methylthioadenosine + Phosphate => Adenine + 5-Methylthio-5-deoxy-D-ribose 1-phosphate  (cytosol)
   Genes: WP_052889771.1

23. 5-methylthioribose-1-phosphate isomerase, EC 5.3.1.23
   5-Methylthio-5-deoxy-D-ribose 1-phosphate <=> 5-Methylthio-5-deoxy-D-ribulose 1-phosphate  (cytosol)
   Genes: WP_052888441.1 or WP_052891066.1

24. 5-Methylthio-5-deoxy-D-ribulose 1-phosphate dehydratase, EC 4.2.1.109
   5-Methylthio-5-deoxy-D-ribulose 1-phosphate => H2O + 2,3-diketo-5-methylthio-1-phosphopentane  (cytosol)

25. 2 3 diketo 5 methylthio 1 phosphopentane degradation reaction
   3 H2O + 2,3-diketo-5-methylthio-1-phosphopentane => Formate + 6 H+ + Phosphate + 2-keto-4-methylthiobutyrate  (cytosol)

26. Agmatinase, EC 3.5.3.11
   Agmatine + H2O => Putrescine + Urea  (cytosol)
   Genes: WP_052889327.1 or WP_081838540.1

27. Carbamoyl-phosphate synthase (glutamine-hydrolysing), EC 6.3.5.5
   2 ATP + L-Glutamine + H2O + Bicarbonate => 2 ADP + Carbamoyl phosphate + L-Glutamate + 2 H+ + Phosphate  (cytosol)
   Genes: WP_052887698.1

Genes: WP_052888453.1, WP_052889653.1, WP_052888881.1, WP_052889112.1, WP_081838448.1, WP_052888454.1, WP_081838963.1, WP_081838449.1, WP_052887867.1, WP_052889327.1, WP_081838540.1, WP_052887887.1, WP_052889113.1, WP_081838430.1, WP_052887795.1, WP_081838429.1, WP_052887698.1, WP_052890422.1, WP_052889771.1, WP_052888441.1, WP_052891066.1, WP_052888880.1, WP_052888627.1, WP_052887572.1, WP_052887866.1, WP_052887932.1, WP_052889756.1, WP_081838740.1, WP_052888548.1

Subsystem: Arginine and proline metabolism